Uracil degradation via oxidative pathway in Pseudolabrys taiwanensis

Class: Pyrimidine metabolism. Proteins placed by automatic annotation (unreviewed entries).

Sub-pathway: malonate and urea from uracil
Step 2 of 3: barbiturase (EC 3.5.2.1). Genes: DW352_20445 (A0A346A0I9)
  barbiturate + H2O = 3-oxo-3-ureidopropanoate [RHEA:18653]
